L-homocysteine biosynthesis in Lichenicoccus roseus

Class: Amino-acid biosynthesis. Proteins placed by automatic annotation (unreviewed entries).

Sub-pathway: L-homocysteine from S-adenosyl-L-homocysteine
Step 1 of 1: adenosylhomocysteinase (EC 3.13.2.1). Genes: ahcY (FE263_13525, A0A5R9J9V0)
  S-adenosyl-L-homocysteine + H2O = L-homocysteine + adenosine [RHEA:21708]
